# Carbohydrate metabolism > plastidial glycolysis > fructose-1,6-bisphosphate aldolase

Organism: Glycine max
Source: MapMan bin assignment (MapMan store resource 533)

Genes assigned to this bin (7):
LOC100818383, LOC100798677, LOC100802732, LOC100786504, LOC100775844, glyma.12g153000, LOC100818915

Identifier: 3.12.2
Parent bin: Carbohydrate metabolism > plastidial glycolysis
